Exchange and demand reactions in Halofilum ochraceum XJ16
Subsystem of EMBL GEMs Halofilum ochraceum XJ16, a genome-scale metabolic model of Halofilum ochraceum XJ16. It holds 128 reactions.

Boundary reactions, extracellular space, both ways: D-Glucose; H2O; H+; 2-Phosphoglycolate; D-Glycerate 2-phosphate; L-Leucine; 3-Phospho-D-glycerate; 4-Hydroxybenzaldehyde; L-Alanine; 4-Hydroxy-L-threonine; Chloride; 4-Aminobutanoate; Acetaldehyde; Acetate; Choline; Cis-Aconitate; Phosphate; Ammonium; D-Alanyl-D-alanine; L-Asparagine; D-Alanine; L-Glutamine; Glycine; L-Threonine; L-Arginine; Maltose; D Arabinose; Fe3+; L-Lysine; L-Aspartate; Arsenite; Arsenate; Potassium; L-Proline; Cellobiose; Methanol; Butanol; Butyrate (n-C4:0); Benzaldehyde; Benzoate; Calcium; Choline sulfate; Chorismate; Citrate; Magnesium; Mn2+; Co2+; Zinc; Succinate; Formate; Cold adapted KDO(2)-lipid (A); Oxalate; CO2; Cu2+; Cu+; O2; L-Glutamate; Diacetyl; Decanoate (n-C10:0); Dodecanoate (n-C12:0); D-Lactate; Hexadecanoate (n-C16:0); Hexadecenoate (n-C16:1); Octadecanoate (n-C18:0); Octadecenoate (n-C18:1); Tetradecanoate (n-C14:0); Ethanolamine; Ethanol; H2; Fe2+; Enterochelin; Fe-enterobactin; Formamide; Folate; D-Fructose; Sn-Glycero-3-phosphoethanolamine; D-Galactose; Beta D-Galactose; D-Gluconate; D-Glucuronate; Glycine betaine; Glycerol; Guanine; Hydrogen sulfide; 4-Hydroxyphenylacetate; Hypoxanthine; Hexanoate (n-C6:0); Isocitrate; L-Isoleucine; KDO(2)-lipid IV(A); KDO(2)-lipid (A); Maltoheptaose; Melibiose; Molybdate; Undecaprenyl diphosphate; Nitrite; Nitrate; Nitric oxide; Oxaloacetate; Octanoate (n-C8:0); Phenylacetic acid; (R)-Pantothenate; Propionate (n-C3:0); L-Prolinylglycine; Putrescine; Pyridoxine; Pyruvate; Sulfate; L-Valine; Raffinose; Spermidine; Urea; D-Ribose; Sulfur; L-tartrate; Tetrathionate; Toluene; Trehalose; Thiosulfate; Tetradecenoate (n-C14:1); Undecaprenyl phosphate.

Boundary reactions, cytosol, leaves the system: 2-Octaprenyl-6-hydroxyphenol; 4-Hydroxy-benzyl alcohol; 5'-deoxyribose; Bis-molybdopterin guanine dinucleotide; Heme O; Lipoate (protein bound); Siroheme.